MapMan bin: Cellular respiration > oxidative phosphorylation > NADH dehydrogenase complex > non-core modules > beta subcomplex > component NDUFB8
Species: Populus trichocarpa
Database: MapMan bin assignment (PLAZA 5.0)
Identifier: 2.4.1.4.2.6
Parent bin: Cellular respiration > oxidative phosphorylation > NADH dehydrogenase complex > non-core modules > beta subcomplex

Genes assigned to this bin (1):
- LOC18093975 (NADH dehydrogenase [ubiquinone] 1 beta subcomplex subunit 8, mitochondrial)
